Pathway: Biotin metabolism - Sinorhizobium garamanticum
KEGG pathway egi00780
Organism: Sinorhizobium garamanticum (Prokaryotes > Bacteria > Alphaproteobacteria > Sinorhizobium)
Genes are placed on KEGG's reference pathway by orthology. The organism may not use every step.
Class: Metabolism > Metabolism of cofactors and vitamins

Biotin (vitamin H or vitamin B7) is the essential cofactor of biotin-dependent carboxylases, such as pyruvate carboxylase and acetyl-CoA carboxylase. Mammals cannot synthesize biotin, while in bacteria, fungi, and plants it is synthesized from pimelate thioester through different pathways. In E. coli and many organisms, pimelate thioester is derived from malonyl-ACP. The pathway starts with the methylation to malonyl-ACP methyl ester, followed by the fatty acid chain elongation cycle to form pimeloyl-ACP methyl ester, which is then demethylated to form pimeloyl-ACP. Pimeloyl-ACP is converted to biotin through the final four steps in the biotin bicyclic ring assembly, which are conserved among biotin-producing organisms. In B. subtilis, biotin is derived from pimeloyl-ACP formed by oxidative cleavage of long-chain acyl-ACPs. Some bacteria synthesize biotin from pimeloyl-CoA derived from pimelate. Biotin is covalently attached to biotin-dependent carboxylase by biotin protein ligase, also known as holocarboxylase synthase in mammals, to form an active holocarboxylase. After degradation of the biotinylated carboxylase into biocytin, it is further degraded by biotinidase to release free biotin, which is recycled in holocarboxylase synthesis. Biotin is catabolized by beta-oxidation of the valeric acid side chain or oxidation of sulfur in the heterocyclic ring.

Biotin biosynthesis, pimeloyl-ACP/CoA => biotin (module M00123, complete in this genome)
(1) Pimeloyl-[acyl-carrier protein] => 8-Amino-7-oxononanoate. Pimeloyl-[acyl-carrier protein] + L-Alanine <=> 8-Amino-7-oxononanoate + Acyl-carrier protein + CO2 (R10124, EC 2.3.1.47). Catalysed by 8-amino-7-oxononanoate synthase: PZN02_006334.
(2) New starting compound: Pimeloyl-CoA => 8-Amino-7-oxononanoate. Pimeloyl-CoA + L-Alanine <=> 8-Amino-7-oxononanoate + CoA + CO2 (R03210, EC 2.3.1.47). Catalysed by 8-amino-7-oxononanoate synthase: PZN02_006334.
(3) 8-Amino-7-oxononanoate => 7,8-Diaminononanoate. S-Adenosyl-L-methionine + 8-Amino-7-oxononanoate <=> S-Adenosyl-4-methylthio-2-oxobutanoate + 7,8-Diaminononanoate (R03231, EC 2.6.1.62). Catalysed by adenosylmethionine---8-amino-7-oxononanoate aminotransferase: PZN02_006336.
(4) 7,8-Diaminononanoate => Dethiobiotin. ATP + 7,8-Diaminononanoate + CO2 <=> ADP + Orthophosphate + Dethiobiotin (R03182, EC 6.3.3.3). Catalysed by dethiobiotin synthetase: bioD (PZN02_006335).
(5) Dethiobiotin => Biotin. Dethiobiotin + Sulfur donor + 2 S-Adenosyl-L-methionine + 2 e- + 2 H+ <=> Biotin + 2 L-Methionine + 2 5'-Deoxyadenosine (R01078, EC 2.8.1.6). Catalysed by biotin synthase: bioB (PZN02_002026), bioB (PZN02_006333).

Pimeloyl-ACP biosynthesis, BioC-BioH pathway, malonyl-ACP => pimeloyl-ACP (module M00572, partly present)
(1) Malonyl-[acyl-carrier protein] => Malonyl-[acp] methyl ester. Reaction R09543. No gene is listed for this step.
(2) Malonyl-[acp] methyl ester => 3-Ketoglutaryl-[acp] methyl ester. Malonyl-[acp] methyl ester + Malonyl-[acyl-carrier protein] <=> 3-Ketoglutaryl-[acp] methyl ester + CO2 + Acyl-carrier protein (R10115, EC 2.3.1.179, 2.3.1.41). Catalysed by 3-oxoacyl-[acyl-carrier-protein] synthase I: fabB (PZN02_001001); 3-oxoacyl-[acyl-carrier-protein] synthase II: PZN02_003156, PZN02_003157, fabF (PZN02_003982), fabF (PZN02_004222).
(3) 3-Ketoglutaryl-[acp] methyl ester => 3-Hydroxyglutaryl-[acp] methyl ester. 3-Ketoglutaryl-[acp] methyl ester + NADPH + H+ <=> 3-Hydroxyglutaryl-[acp] methyl ester + NADP+ (R10116, EC 1.1.1.100). Catalysed by 3-oxoacyl-[acyl-carrier protein] reductase: PZN02_000857, PZN02_001521, fabG (PZN02_003984), PZN02_004540, PZN02_004714, fabG (PZN02_006260).
(4) 3-Hydroxyglutaryl-[acp] methyl ester => Enoylglutaryl-[acp] methyl ester. 3-Hydroxyglutaryl-[acp] methyl ester <=> Enoylglutaryl-[acp] methyl ester + H2O (R10117, EC 4.2.1.59). Catalysed by 3-hydroxyacyl-[acyl-carrier-protein] dehydratase: PZN02_003155, fabZ (PZN02_003612).
(5) Enoylglutaryl-[acp] methyl ester => Glutaryl-[acp] methyl ester. Enoylglutaryl-[acp] methyl ester + NADPH + H+ <=> Glutaryl-[acp] methyl ester + NADP+ (R10118, EC 1.3.1.10). Catalysed by enoyl-[acyl-carrier protein] reductase I: fabI (PZN02_000299), fabI (PZN02_001002), fabI (PZN02_004609).
(6) Glutaryl-[acp] methyl ester => 3-Ketopimeloyl-[acp] methyl ester. Glutaryl-[acp] methyl ester + Malonyl-[acyl-carrier protein] <=> 3-Ketopimeloyl-[acp] methyl ester + CO2 + Acyl-carrier protein (R10119, EC 2.3.1.179, 2.3.1.41). Catalysed by 3-oxoacyl-[acyl-carrier-protein] synthase I: fabB; 3-oxoacyl-[acyl-carrier-protein] synthase II: PZN02_003156, PZN02_003157, fabF.
(7) 3-Ketopimeloyl-[acp] methyl ester => 3-Hydroxypimeloyl-[acp] methyl ester. 3-Ketopimeloyl-[acp] methyl ester + NADPH + H+ <=> 3-Hydroxypimeloyl-[acp] methyl ester + NADP+ (R10120, EC 1.1.1.100). Catalysed by 3-oxoacyl-[acyl-carrier protein] reductase: PZN02_000857, PZN02_001521, fabG, PZN02_004540, PZN02_004714.
(8) 3-Hydroxypimeloyl-[acp] methyl ester => Enoylpimeloyl-[acp] methyl ester. 3-Hydroxypimeloyl-[acp] methyl ester <=> Enoylpimeloyl-[acp] methyl ester + H2O (R10121, EC 4.2.1.59). Catalysed by 3-hydroxyacyl-[acyl-carrier-protein] dehydratase: PZN02_003155, fabZ.
(9) Enoylpimeloyl-[acp] methyl ester => Pimeloyl-[acyl-carrier protein] methyl ester. Enoylpimeloyl-[acp] methyl ester + NADPH + H+ <=> Pimeloyl-[acyl-carrier protein] methyl ester + NADP+ (R10122, EC 1.3.1.10). Catalysed by enoyl-[acyl-carrier protein] reductase I: fabI.
(10) Pimeloyl-[acyl-carrier protein] methyl ester => Pimeloyl-[acyl-carrier protein]. Reaction R09725. No gene is listed for this step.

Further reactions
  8-Amino-7-(carboxyamino)nonanoate => Dethiobiotin. 8-Amino-7-(carboxyamino)nonanoate + ATP <=> Dethiobiotin + ADP + Orthophosphate (R12934, EC 6.3.3.3). Catalysed by dethiobiotin synthetase: bioD.
  Biotin => Biotinyl-5'-AMP. ATP + Biotin <=> Diphosphate + Biotinyl-5'-AMP (R01074, EC 6.3.4.15). Catalysed by BirA family transcriptional regulator, biotin operon repressor / biotin---[acetyl-CoA-carboxylase] ligase: PZN02_003842.
  Biotinyl-5'-AMP => Holo-[carboxylase]. Biotinyl-5'-AMP + Apo-[carboxylase] <=> AMP + Holo-[carboxylase] (R05145, EC 6.3.4.15). Catalysed by BirA family transcriptional regulator, biotin operon repressor / biotin---[acetyl-CoA-carboxylase] ligase: PZN02_003842.

Modules complete in this genome
  Biotin biosynthesis, pimeloyl-ACP/CoA => biotin (M00123)
